# Protein modification > targeting peptide maturation > mitochondrion

Organism: Arabidopsis thaliana
Source: MapMan bin assignment (PLAZA 5.0)

Protein modification > targeting peptide maturation > mitochondrion > IMP inner mitochondrial membrane signal peptidase heterodimer (4):
AT1G53530 AT1G23465 AT3G08980 AT1G29960

Protein modification > targeting peptide maturation > mitochondrion > MPP mitochondrial signal peptidase heterodimer (3):
AT1G51980, MPPalpha, MPPBETA

Protein modification > targeting peptide maturation > mitochondrion > preprotein processing peptidase (ICP55) (2):
AT1G09300, AT4G29490

Protein modification > targeting peptide maturation > mitochondrion > mitochondrial intermediate peptidase (OCT1/MIP) (1):
- AT5G51540 (Zincin-like metalloproteases family protein)

Protein modification > targeting peptide maturation > mitochondrion > preprotein processing peptidase (ATP23) (1):
- AT3G03420 (Ku70-binding family protein)

Protein modification > targeting peptide maturation > mitochondrion > targeting peptid degrading peptidase (PreP) (2):
- PREP1 (presequence protease 1)
- PREP2 (presequence protease 2)

Identifier: 18.11.2
Parent bin: Protein modification > targeting peptide maturation
Child terms with annotated genes: Protein modification > targeting peptide maturation > mitochondrion > IMP inner mitochondrial membrane signal peptidase heterodimer (4); Protein modification > targeting peptide maturation > mitochondrion > MPP mitochondrial signal peptidase heterodimer (3); Protein modification > targeting peptide maturation > mitochondrion > preprotein processing peptidase (ICP55) (2); Protein modification > targeting peptide maturation > mitochondrion > mitochondrial intermediate peptidase (OCT1/MIP) (1); Protein modification > targeting peptide maturation > mitochondrion > preprotein processing peptidase (ATP23) (1); Protein modification > targeting peptide maturation > mitochondrion > targeting peptid degrading peptidase (PreP) (2)
